A KEGG organism pathway
Organism: Aurantimicrobium minutum (Prokaryotes > Bacteria > Actinomycetota > Aurantimicrobium)
Derived from the reference map by orthology, which does not show that the pathway is active here.
Only part of this genome's gene assignments is listed here.

Reactions
- Dolichyl phosphate D-mannose + [Protein]-L-serine => (Man)1 (Ser/Thr)1. Dolichyl phosphate D-mannose + [Protein]-L-serine <=> Dolichyl phosphate + G13027 (R07620, EC 2.4.1.109). Catalysed by dolichyl-phosphate-mannose-protein mannosyltransferase: AUMI_110080.

Name of this pathway: Mannose type O-glycan biosynthesis - Aurantimicrobium minutum
KEGG pathway amin00515
Class: Metabolism > Glycan biosynthesis and metabolism
